Transport reactions in Drosophila melanogaster (part 15 of 21)
Subsystem of Fruitfly-GEM, a genome-scale metabolic model of Drosophila melanogaster, version 2.1.0. It holds 3878 reactions and 378 genes.

reaction | equation | compartment | EC | gene rule | PMID
Transport of 3-Methyl-2-Oxobutanoate | 3-methyl-2-oxobutyrate [extracellular] <=> 3-methyl-2-oxobutyrate [cytosol] | several | - | - | -
3-Methyl-2-Oxobutanoate Mitochondrial Transport via Proton Symport | 3-methyl-2-oxobutyrate [cytosol] + H+ [cytosol] => 3-methyl-2-oxobutyrate [mitochondria] + H+ [mitochondria] | several | - | - | 8428987
transport of 3-methyl-2-oxobutyrate (cytosol to mitochondria) | 3-methyl-2-oxobutyrate [cytosol] <=> 3-methyl-2-oxobutyrate [mitochondria] | several | - | - | -
Transport of 3-Methyl-2-Oxopentanoate | 2-oxo-3-methylvalerate [extracellular] <=> 2-oxo-3-methylvalerate [cytosol] | several | - | - | -
transport of 2-oxo-3-methylvalerate (cytosol to mitochondria) | 2-oxo-3-methylvalerate [cytosol] + H+ [cytosol] => 2-oxo-3-methylvalerate [mitochondria] + H+ [mitochondria] | several | - | - | -
Transport of 4-Methyl-2-Oxopentanoate | 4-methyl-2-oxopentanoate [extracellular] <=> 4-methyl-2-oxopentanoate [cytosol] | several | - | - | -
transport of 4-methyl-2-oxopentanoate (cytosol to mitochondria) | 4-methyl-2-oxopentanoate [cytosol] + H+ [cytosol] => 4-methyl-2-oxopentanoate [mitochondria] + H+ [mitochondria] | several | - | - | -
Transport of 5-S-Methyl-5-Thioadenosine | 5-methylthioadenosine [extracellular] <=> 5-methylthioadenosine [cytosol] | several | - | - | -
Transport of 5-Oxoprolinate | 5-oxoproline [extracellular] + 2 Na+ [extracellular] <=> 5-oxoproline [cytosol] + 2 Na+ [cytosol] | several | - | - | -
Transport of S-Adenosyl-L-Homocysteine | SAH [extracellular] <=> SAH [cytosol] | several | - | - | -
Transport of 5-Amino-1- (5-Phospho-D-Ribosyl)Imidazole-4-Carboxamide | AICAR [extracellular] <=> AICAR [cytosol] | several | 1.1.1.44 | - | -
Transport of Anthranilate | anthranilate [extracellular] <=> anthranilate [cytosol] | several | - | - | -
Transport of N-Carbamoyl-L-Aspartate | N-carbamoyl-L-aspartate [extracellular] <=> N-carbamoyl-L-aspartate [cytosol] | several | - | - | -
transport of GSH (cytosol to peroxisome) | GSH [cytosol] => GSH [peroxisome] | several | - | - | -
transport of SAM (cytosol to mitochondria) | SAM [cytosol] => SAM [mitochondria] | several | - | CG4743 | 14674884
transport of NADPH (cytosol to lysosome) | NADPH [cytosol] => NADPH [lysosome] | several | - | - | -
transport of NADPH (cytosol to nucleus) | NADPH [cytosol] <=> NADPH [nucleus] | several | - | - | -
transport of ADP (cytosol to lysosome) | ADP [cytosol] => ADP [lysosome] | several | - | - | -
transport of FAD (cytosol to mitochondria) | FAD [cytosol] => FAD [mitochondria] | several | - | CG8026 | 32166001
Transport of Glyceraldehyde | glyceraldehyde [extracellular] + Na+ [extracellular] <=> glyceraldehyde [cytosol] + Na+ [cytosol] | several | - | - | -
transport of XTP (cytosol to extracellular) | XTP [cytosol] <=> XTP [extracellular] | several | - | - | -
transport of itaconate (cytosol to mitochondria) | itaconate [cytosol] <=> itaconate [mitochondria] | several | - | - | -
transport of itaconate (cytosol to extracellular) | itaconate [cytosol] <=> itaconate [extracellular] | several | - | - | -
transport of estriol (cytosol to extracellular) | estriol [cytosol] <=> estriol [extracellular] | several | - | - | -
transport of D-arginine (cytosol to peroxisome) | D-arginine [cytosol] <=> D-arginine [peroxisome] | several | - | CG7970 | 19352492
transport of D-arginine (cytosol to extracellular) | D-arginine [cytosol] <=> D-arginine [extracellular] | several | - | - | -
transport of ADP-glucose (cytosol to extracellular) | ADP-glucose [cytosol] <=> ADP-glucose [extracellular] | several | - | - | -
transport of ADP-mannose (cytosol to extracellular) | ADP-mannose [cytosol] <=> ADP-mannose [extracellular] | several | - | - | -
transport of D-ribulose (cytosol to extracellular) | D-ribulose [cytosol] <=> D-ribulose [extracellular] | several | - | - | -
transport of glucose-1,6-bisphosphate (cytosol to extracellular) | glucose-1,6-bisphosphate [cytosol] <=> glucose-1,6-bisphosphate [extracellular] | several | - | - | -
transport of hyodeoxycholate (cytosol to extracellular) | hyodeoxycholate [cytosol] <=> hyodeoxycholate [extracellular] | several | - | - | -
transport of glycodeoxycholate (cytosol to extracellular) | glycodeoxycholate [cytosol] <=> glycodeoxycholate [extracellular] | several | - | - | -
transport of agmatine (cytosol to extracellular) | agmatine [cytosol] <=> agmatine [extracellular] | several | - | Orct | -
transport of agmatine (cytosol to mitochondria) | agmatine [cytosol] <=> agmatine [mitochondria] | several | - | - | -
transport of creatinine (cytosol to extracellular) | creatinine [cytosol] <=> creatinine [extracellular] | several | - | Orct | -
transport of guanidine (cytosol to extracellular) | guanidine [cytosol] <=> guanidine [extracellular] | several | - | Balat or CG42269 or CG4630 or CG7084 or CG7458 or CarT or SLC22A | -
transport of metformin (cytosol to extracellular) | metformin [cytosol] <=> metformin [extracellular] | several | - | Orct or Balat or CG42269 or CG4630 or CG7084 or CG7458 or CarT or SLC22A | -
transport of Mg2+ (cytosol to extracellular) | Mg2+ [extracellular] => Mg2+ [cytosol] | several | - | CG33181 | -
transport of Cu2+ (cytosol to extracellular) | Cu2+ [extracellular] => Cu2+ [cytosol] | several | - | Ctr1A | -
transport of lipoic acid (cytosol to extracellular) | lipoic acid [extracellular] + 2 Na+ [extracellular] => lipoic acid [cytosol] + 2 Na+ [cytosol] | several | - | CG10444 or CG32669 | 9516450, 10329687, 15561972
transport of 1,2-diacylglycerol-LD-PE pool (cytosol to endoplasmic reticulum) | 1,2-diacylglycerol-LD-PE pool [endoplasmic reticulum] => 1,2-diacylglycerol-LD-PE pool [cytosol] | several | - | - | -
transport of LacCer pool (cytosol to endoplasmic reticulum) | LacCer pool [endoplasmic reticulum] <=> LacCer pool [cytosol] | several | - | - | -
transport of LacCer pool (cytosol to Golgi apparatus) | LacCer pool [cytosol] <=> LacCer pool [Golgi apparatus] | several | - | - | -
transport of LacCer pool (cytosol to lysosome) | LacCer pool [cytosol] <=> LacCer pool [lysosome] | several | - | - | -
transport of LacCer pool (cytosol to extracellular) | LacCer pool [cytosol] <=> LacCer pool [extracellular] | several | - | - | -
Lactosylceramide Endocytosis | LacCer pool [extracellular] => LacCer pool [Golgi apparatus] | several | - | - | -
Lactosylceramide Endocytosis | LacCer pool [extracellular] => LacCer pool [lysosome] | several | - | - | -
transport of GSSG (cytosol to endoplasmic reticulum) | GSSG [endoplasmic reticulum] <=> GSSG [cytosol] | several | - | - | -
Oxidized Glutathione Irreversible Active Transport (Rbc) | ATP [cytosol] + GSSG [cytosol] + H2O [cytosol] => ADP [cytosol] + GSSG [extracellular] + H+ [cytosol] + Pi [cytosol] | several | - | - | 21749716
transport of gpi_sig (cytosol to endoplasmic reticulum) | gpi_sig [endoplasmic reticulum] <=> gpi_sig [cytosol] | several | - | - | -
transport of gpi_sig (cytosol to extracellular) | gpi_sig [cytosol] <=> gpi_sig [extracellular] | several | - | - | -
transport of m3gacpail_prot heparan sulfate (cytosol to endoplasmic reticulum) | m3gacpail_prot heparan sulfate [endoplasmic reticulum] <=> m3gacpail_prot heparan sulfate [cytosol] | several | - | - | -
transport of m3gacpail_prot heparan sulfate (cytosol to extracellular) | m3gacpail_prot heparan sulfate [cytosol] <=> m3gacpail_prot heparan sulfate [extracellular] | several | - | - | -
transport of mem2emgacpail_prot heparan sulfate (cytosol to endoplasmic reticulum) | mem2emgacpail_prot heparan sulfate [endoplasmic reticulum] <=> mem2emgacpail_prot heparan sulfate [cytosol] | several | - | - | -
transport of mem2emgacpail_prot heparan sulfate (cytosol to extracellular) | mem2emgacpail_prot heparan sulfate [cytosol] <=> mem2emgacpail_prot heparan sulfate [extracellular] | several | - | - | -
transport of dem2emgacpail_prot heparan sulfate (cytosol to endoplasmic reticulum) | dem2emgacpail_prot heparan sulfate [endoplasmic reticulum] <=> dem2emgacpail_prot heparan sulfate [cytosol] | several | - | - | -
transport of dem2emgacpail_prot heparan sulfate (cytosol to extracellular) | dem2emgacpail_prot heparan sulfate [cytosol] <=> dem2emgacpail_prot heparan sulfate [extracellular] | several | - | - | -
transport of dgpi_prot heparan sulfate (cytosol to endoplasmic reticulum) | dgpi_prot heparan sulfate [endoplasmic reticulum] <=> dgpi_prot heparan sulfate [cytosol] | several | - | - | -
transport of dgpi_prot heparan sulfate (cytosol to extracellular) | dgpi_prot heparan sulfate [cytosol] <=> dgpi_prot heparan sulfate [extracellular] | several | - | - | -
transport of ethanolamine-phosphate (cytosol to endoplasmic reticulum) | ethanolamine-phosphate [endoplasmic reticulum] <=> ethanolamine-phosphate [cytosol] | several | - | - | -
Transport of Ethanolamine Phosphate | ethanolamine-phosphate [extracellular] <=> ethanolamine-phosphate [cytosol] | several | - | - | -
transport of L-iduronic acid (cytosol to extracellular) | L-iduronic acid [cytosol] => L-iduronic acid [extracellular] | several | - | - | -
transport of 4-aminobutanal (cytosol to extracellular) | 4-aminobutanal [cytosol] <=> 4-aminobutanal [extracellular] | several | - | - | -
transport of alloxan (cytosol to extracellular) | alloxan [cytosol] <=> alloxan [extracellular] | several | - | - | -
transport of sphingosine (cytosol to extracellular) | sphingosine [cytosol] <=> sphingosine [extracellular] | several | - | - | -
transport of ADP-ribose-2-phosphate (cytosol to extracellular) | ADP-ribose-2-phosphate [cytosol] <=> ADP-ribose-2-phosphate [extracellular] | several | - | - | -
transport of G00040 (cytosol to extracellular) | G00040 [cytosol] <=> G00040 [extracellular] | several | - | - | -
transport of G00079 (cytosol to extracellular) | G00079 [cytosol] <=> G00079 [extracellular] | several | - | - | -
transport of G00082 (cytosol to extracellular) | G00082 [cytosol] <=> G00082 [extracellular] | several | - | - | -
transport of G00083 (cytosol to extracellular) | G00083 [cytosol] <=> G00083 [extracellular] | several | - | - | -
transport of V3(NeuAc)2-Gb5Cer (cytosol to extracellular) | V3(NeuAc)2-Gb5Cer [cytosol] <=> V3(NeuAc)2-Gb5Cer [extracellular] | several | - | - | -
transport of G00086 (cytosol to extracellular) | G00086 [cytosol] <=> G00086 [extracellular] | several | - | - | -
transport of homovanillate (cytosol to extracellular) | homovanillate [cytosol] => homovanillate [extracellular] | several | - | - | -
transport of 4-hydroxyretinoic acid (cytosol to extracellular) | 4-hydroxy-all-trans-retinoate [cytosol] <=> 4-hydroxy-all-trans-retinoate [extracellular] | several | - | - | -
transport of 3-deoxy-D-glycero-D-galacto-2... (cytosol to extracellular) | 3-deoxy-D-glycero-D-galacto-2-nonulosonic acid [cytosol] <=> 3-deoxy-D-glycero-D-galacto-2-nonulosonic acid [extracellular] | several | - | - | -
transport of eumelanin (cytosol to extracellular) | eumelanin [cytosol] <=> eumelanin [extracellular] | several | - | - | -
transport of 1,2-diacylglycerol-LD-TAG pool (cytosol to Golgi apparatus) | 1,2-diacylglycerol-LD-TAG pool [Golgi apparatus] => 1,2-diacylglycerol-LD-TAG pool [cytosol] | several | - | - | -
transport of AMP (cytosol to Golgi apparatus) | AMP [Golgi apparatus] <=> AMP [cytosol] | several | - | - | -
transport of phosphatidate-LD-PC pool (cytosol to Golgi apparatus) | phosphatidate-LD-PC pool [Golgi apparatus] => phosphatidate-LD-PC pool [cytosol] | several | - | - | -
phosphatidate-LD-PC pool transport(Cytosol to Mitochondria) | phosphatidate-LD-PC pool [cytosol] <=> phosphatidate-LD-PC pool [mitochondria] | several | - | - | -
transport of n5m2masn (cytosol to Golgi apparatus) | n5m2masn [Golgi apparatus] <=> n5m2masn [cytosol] | several | - | - | -
transport of n5m2masn (cytosol to extracellular) | n5m2masn [cytosol] <=> n5m2masn [extracellular] | several | - | - | -
transport of glcnac-alpha-1,4-core 2 (cytosol to Golgi apparatus) | glcnac-alpha-1,4-core 2 [Golgi apparatus] <=> glcnac-alpha-1,4-core 2 [cytosol] | several | - | - | -
transport of glcnac-alpha-1,4-core 2 (cytosol to extracellular) | glcnac-alpha-1,4-core 2 [cytosol] <=> glcnac-alpha-1,4-core 2 [extracellular] | several | - | - | -
transport of core 5 (cytosol to Golgi apparatus) | core 5 [Golgi apparatus] <=> core 5 [cytosol] | several | - | - | -
transport of core 5 (cytosol to extracellular) | core 5 [cytosol] <=> core 5 [extracellular] | several | - | - | -
transport of core 7 (cytosol to Golgi apparatus) | core 7 [Golgi apparatus] <=> core 7 [cytosol] | several | - | - | -
transport of core 7 (cytosol to extracellular) | core 7 [cytosol] <=> core 7 [extracellular] | several | - | - | -
transport of core 8 (cytosol to Golgi apparatus) | core 8 [Golgi apparatus] <=> core 8 [cytosol] | several | - | - | -
transport of core 8 (cytosol to extracellular) | core 8 [cytosol] <=> core 8 [extracellular] | several | - | - | -
transport of fatty acid pool (cytosol to lysosome) | fatty acid pool [lysosome] => fatty acid pool [cytosol] | several | - | - | -
transport of fatty acid pool (cytosol to extracellular) | fatty acid pool [cytosol] => fatty acid pool [extracellular] | several | - | - | -
fatty acid pool transport (Cytosol to Peroxisome) | fatty acid pool [cytosol] <=> fatty acid pool [peroxisome] | several | - | - | -
transport of tetrahydrobiopterin (cytosol to nucleus) | tetrahydrobiopterin [nucleus] <=> tetrahydrobiopterin [cytosol] | several | - | - | -
Transport of 5,6,7,8-Tetrahydrobiopterin | tetrahydrobiopterin [cytosol] <=> tetrahydrobiopterin [extracellular] | several | - | - | 24870542
transport of glycolate (cytosol to mitochondria) | glycolate [mitochondria] <=> glycolate [cytosol] | several | - | - | -
transport of glycolate (cytosol to peroxisome) | glycolate [cytosol] => glycolate [peroxisome] | several | - | CG7970 | 19352492
Diffusion of Glycolate | glycolate [cytosol] <=> glycolate [extracellular] | several | - | - | -
transport of indoleacetate (cytosol to mitochondria) | indoleacetate [mitochondria] <=> indoleacetate [cytosol] | several | - | - | -
Transport of Indole-3-Acetate | indoleacetate [cytosol] <=> indoleacetate [extracellular] | several | - | - | -
transport of L-1-pyrroline-3-hydroxy-5-carboxylate (cytosol to mitochondria) | L-1-pyrroline-3-hydroxy-5-carboxylate [mitochondria] <=> L-1-pyrroline-3-hydroxy-5-carboxylate [cytosol] | several | - | - | -
transport of OAA (cytosol to peroxisome) | OAA [peroxisome] <=> OAA [cytosol] | several | - | CG7970 | 19352492
Transport of Oxaloacetate, Proton Symport | H+ [cytosol] + OAA [cytosol] <=> H+ [extracellular] + OAA [extracellular] | several | - | - | 10722937
transport of deoxycholoyl-CoA (cytosol to endoplasmic reticulum) | deoxycholoyl-CoA [endoplasmic reticulum] <=> deoxycholoyl-CoA [cytosol] | several | - | - | -
transport of deoxycholoyl-CoA (cytosol to peroxisome) | deoxycholoyl-CoA [cytosol] <=> deoxycholoyl-CoA [peroxisome] | several | - | - | -
transport of dolichol (cytosol to extracellular) | dolichol [cytosol] => dolichol [extracellular] | several | - | - | -
Transport of 3-Hydroxyanthranilate | 3-hydroxyanthranilate [extracellular] <=> 3-hydroxyanthranilate [cytosol] | several | - | - | -
transport of phosphatidate-LD-PC pool (cytosol to endoplasmic reticulum) | phosphatidate-LD-PC pool [endoplasmic reticulum] => phosphatidate-LD-PC pool [cytosol] | several | - | - | -
exchange of NADP+ and NADPH (cytosol to nucleus) | NADP+ [cytosol] + NADPH [nucleus] <=> NADP+ [nucleus] + NADPH [cytosol] | several | - | - | -
transport of glycogen (cytosol to extracellular) | glycogen [cytosol] <=> glycogen [extracellular] | several | - | - | -
transport of glycophosphatidylinositol... (cytosol to endoplasmic reticulum) | glycophosphatidylinositol-(GPI)-anchored-protein-precursor [endoplasmic reticulum] <=> glycophosphatidylinositol-(GPI)-anchored-protein-precursor [cytosol] | several | - | - | -
transport of glycophosphatidylinositol... (cytosol to extracellular) | glycophosphatidylinositol-(GPI)-anchored-protein-precursor [cytosol] <=> glycophosphatidylinositol-(GPI)-anchored-protein-precursor [extracellular] | several | - | - | -
transport of (10Z)-heptadecenoic acid (cytosol to lysosome) | (10Z)-heptadecenoic acid [lysosome] => (10Z)-heptadecenoic acid [cytosol] | several | - | - | -
transport of (11Z,14Z)-eicosadienoic acid (cytosol to lysosome) | (11Z,14Z)-eicosadienoic acid [lysosome] => (11Z,14Z)-eicosadienoic acid [cytosol] | several | - | - | -
transport of (11Z,14Z,17Z)-eicosatrienoic acid (cytosol to lysosome) | (11Z,14Z,17Z)-eicosatrienoic acid [lysosome] => (11Z,14Z,17Z)-eicosatrienoic acid [cytosol] | several | - | - | -
transport of (13Z)-eicosenoic acid (cytosol to lysosome) | (13Z)-eicosenoic acid [lysosome] => (13Z)-eicosenoic acid [cytosol] | several | - | - | -
transport of (13Z)-octadecenoic acid (cytosol to lysosome) | (13Z)-octadecenoic acid [lysosome] => (13Z)-octadecenoic acid [cytosol] | several | - | - | -
transport of (13Z,16Z)-docosadienoic acid (cytosol to lysosome) | (13Z,16Z)-docosadienoic acid [lysosome] => (13Z,16Z)-docosadienoic acid [cytosol] | several | - | - | -
transport of (4Z,7Z,10Z,13Z,16Z)-DPA (cytosol to lysosome) | (4Z,7Z,10Z,13Z,16Z)-DPA [lysosome] => (4Z,7Z,10Z,13Z,16Z)-DPA [cytosol] | several | - | - | -
transport of (6Z,9Z)-octadecadienoic acid (cytosol to lysosome) | (6Z,9Z)-octadecadienoic acid [lysosome] => (6Z,9Z)-octadecadienoic acid [cytosol] | several | - | - | -
transport of (6Z,9Z,12Z,15Z,18Z)-TPA (cytosol to lysosome) | (6Z,9Z,12Z,15Z,18Z)-TPA [lysosome] => (6Z,9Z,12Z,15Z,18Z)-TPA [cytosol] | several | - | - | -
transport of (6Z,9Z,12Z,15Z,18Z,21Z)-THA (cytosol to lysosome) | (6Z,9Z,12Z,15Z,18Z,21Z)-THA [lysosome] => (6Z,9Z,12Z,15Z,18Z,21Z)-THA [cytosol] | several | - | - | -
transport of (7Z)-octadecenoic acid (cytosol to lysosome) | (7Z)-octadecenoic acid [lysosome] => (7Z)-octadecenoic acid [cytosol] | several | - | - | -
transport of (7Z)-tetradecenoic acid (cytosol to lysosome) | (7Z)-tetradecenoic acid [lysosome] => (7Z)-tetradecenoic acid [cytosol] | several | - | - | -
transport of (9E)-tetradecenoic acid (cytosol to lysosome) | (9E)-tetradecenoic acid [lysosome] => (9E)-tetradecenoic acid [cytosol] | several | - | - | -
transport of (9Z,12Z,15Z,18Z)-TTA (cytosol to lysosome) | (9Z,12Z,15Z,18Z)-TTA [lysosome] => (9Z,12Z,15Z,18Z)-TTA [cytosol] | several | - | - | -
transport of (9Z,12Z,15Z,18Z,21Z)-TPA (cytosol to lysosome) | (9Z,12Z,15Z,18Z,21Z)-TPA [lysosome] => (9Z,12Z,15Z,18Z,21Z)-TPA [cytosol] | several | - | - | -
transport of 10,13,16,19-docosatetraenoic acid (cytosol to lysosome) | 10,13,16,19-docosatetraenoic acid [lysosome] => 10,13,16,19-docosatetraenoic acid [cytosol] | several | - | - | -
transport of 10,13,16-docosatriynoic acid (cytosol to lysosome) | (10Z,13Z,16Z)-docosatrienoic acid [lysosome] => (10Z,13Z,16Z)-docosatrienoic acid [cytosol] | several | - | - | -
transport of 12,15,18,21-tetracosatetraenoic acid (cytosol to lysosome) | 12,15,18,21-tetracosatetraenoic acid [lysosome] => 12,15,18,21-tetracosatetraenoic acid [cytosol] | several | - | - | -
transport of 13,16,19-docosatrienoic acid (cytosol to lysosome) | 13,16,19-docosatrienoic acid [lysosome] => 13,16,19-docosatrienoic acid [cytosol] | several | - | - | -
transport of 7-palmitoleic acid (cytosol to lysosome) | 7-palmitoleic acid [lysosome] => 7-palmitoleic acid [cytosol] | several | - | - | -
transport of 8,11-eicosadienoic acid (cytosol to lysosome) | 8,11-eicosadienoic acid [lysosome] => 8,11-eicosadienoic acid [cytosol] | several | - | - | -
transport of 9-eicosenoic acid (cytosol to lysosome) | 9-eicosenoic acid [lysosome] => 9-eicosenoic acid [cytosol] | several | - | - | -
transport of 9-heptadecylenic acid (cytosol to lysosome) | 9-heptadecylenic acid [lysosome] => 9-heptadecylenic acid [cytosol] | several | - | - | -
transport of adrenic acid (cytosol to lysosome) | adrenic acid [lysosome] => adrenic acid [cytosol] | several | - | - | -
transport of arachidonate (cytosol to lysosome) | arachidonate [lysosome] => arachidonate [cytosol] | several | - | - | -
transport of behenic acid (cytosol to lysosome) | behenic acid [lysosome] => behenic acid [cytosol] | several | - | - | -
transport of behenic acid (cytosol to extracellular) | ATP [cytosol] + behenic acid [cytosol] + H2O [cytosol] => ADP [cytosol] + behenic acid [extracellular] + H+ [cytosol] + Pi [cytosol] | several | - | - | -
transport of behenic acid (cytosol to extracellular) | behenic acid [extracellular] => behenic acid [cytosol] | several | - | fabp or Fatp2 or Snmp2 or Fatp1 | -
transport of cerotic acid (cytosol to lysosome) | cerotic acid [lysosome] => cerotic acid [cytosol] | several | - | - | -
transport of cis-cetoleic acid (cytosol to lysosome) | cis-cetoleic acid [lysosome] => cis-cetoleic acid [cytosol] | several | - | - | -
transport of cis-erucic acid (cytosol to lysosome) | cis-erucic acid [lysosome] => cis-erucic acid [cytosol] | several | - | - | -
transport of cis-erucic acid (cytosol to extracellular) | ATP [cytosol] + cis-erucic acid [cytosol] + H2O [cytosol] => ADP [cytosol] + cis-erucic acid [extracellular] + H+ [cytosol] + Pi [cytosol] | several | - | - | -
transport of cis-erucic acid (cytosol to extracellular) | cis-erucic acid [extracellular] => cis-erucic acid [cytosol] | several | - | fabp or Fatp2 or Snmp2 or Fatp1 | -
transport of cis-gondoic acid (cytosol to lysosome) | cis-gondoic acid [lysosome] => cis-gondoic acid [cytosol] | several | - | - | -
transport of cis-gondoic acid (cytosol to extracellular) | ATP [cytosol] + cis-gondoic acid [cytosol] + H2O [cytosol] => ADP [cytosol] + cis-gondoic acid [extracellular] + H+ [cytosol] + Pi [cytosol] | several | - | - | -
transport of cis-gondoic acid (cytosol to extracellular) | cis-gondoic acid [extracellular] => cis-gondoic acid [cytosol] | several | - | fabp or Fatp2 or Snmp2 or Fatp1 | -
Transport of 11-Cis-Eicosenoate, Active | ATP [cytosol] + cis-gondoic acid [extracellular] + H2O [cytosol] => ADP [cytosol] + cis-gondoic acid [cytosol] + H+ [cytosol] + Pi [cytosol] | several | - | Fatp2 or Fatp1 | 16868315, 17901542, 16357361, 17495600
transport of cis-vaccenic acid (cytosol to lysosome) | cis-vaccenic acid [lysosome] => cis-vaccenic acid [cytosol] | several | - | - | -
transport of DHA (cytosol to lysosome) | DHA [lysosome] => DHA [cytosol] | several | - | - | -
transport of dihomo-gamma-linolenate (cytosol to lysosome) | dihomo-gamma-linolenate [lysosome] => dihomo-gamma-linolenate [cytosol] | several | - | - | -
transport of DPA (cytosol to lysosome) | DPA [lysosome] => DPA [cytosol] | several | - | - | -
transport of eicosanoate (cytosol to lysosome) | eicosanoate [lysosome] => eicosanoate [cytosol] | several | - | - | -
transport of eicosanoate (cytosol to extracellular) | ATP [cytosol] + eicosanoate [cytosol] + H2O [cytosol] => ADP [cytosol] + eicosanoate [extracellular] + H+ [cytosol] + Pi [cytosol] | several | - | - | -
transport of eicosanoate (cytosol to extracellular) | eicosanoate [extracellular] => eicosanoate [cytosol] | several | - | fabp or Fatp2 or Snmp2 or Fatp1 | -
Uptake of Arachidate | ATP [cytosol] + CoA [cytosol] + eicosanoate [extracellular] => AMP [cytosol] + eicosanoyl-CoA [cytosol] + PPi [cytosol] | several | - | - | 10518211, 20086080, 12856180, 26635907
Fatty Acid Intracellular Transport | eicosanoyl-CoA [cytosol] <=> eicosanoyl-CoA [peroxisome] | several | - | - | -
transport of eicosanoate (cytosol to extracellular) | eicosanoate [extracellular] + Na+ [extracellular] => eicosanoate [cytosol] + Na+ [cytosol] | several | 6.2.1.- | Fatp2 or Fatp1 | -
transport of elaidate (cytosol to lysosome) | elaidate [lysosome] => elaidate [cytosol] | several | - | - | -
transport of elaidate (cytosol to extracellular) | ATP [cytosol] + elaidate [cytosol] + H2O [cytosol] => ADP [cytosol] + elaidate [extracellular] + H+ [cytosol] + Pi [cytosol] | several | - | - | 16858612
transport of elaidate (cytosol to extracellular) | elaidate [extracellular] => elaidate [cytosol] | several | - | fabp or Fatp2 or Snmp2 or Fatp1 | 12856180, 12883891, 11023036, 1554704, 18021224, 4553030, 793184, 8725559, 8781017, 12739169
transport of EPA (cytosol to lysosome) | EPA [lysosome] => EPA [cytosol] | several | - | - | -
transport of EPA (cytosol to nucleus) | EPA [cytosol] <=> EPA [nucleus] | several | - | - | -
transport of EPA (cytosol to endoplasmic reticulum) | EPA [cytosol] <=> EPA [endoplasmic reticulum] | several | - | - | -
transport of EPA (cytosol to peroxisome) | EPA [cytosol] <=> EPA [peroxisome] | several | - | - | -
transport of gamma-linolenate (cytosol to lysosome) | gamma-linolenate [lysosome] => gamma-linolenate [cytosol] | several | - | - | -
transport of heneicosanoic acid (cytosol to lysosome) | heneicosanoic acid [lysosome] => heneicosanoic acid [cytosol] | several | - | - | -
transport of heneicosanoic acid (cytosol to extracellular) | ATP [cytosol] + H2O [cytosol] + heneicosanoic acid [cytosol] => ADP [cytosol] + H+ [cytosol] + heneicosanoic acid [extracellular] + Pi [cytosol] | several | - | - | -
transport of heneicosanoic acid (cytosol to extracellular) | heneicosanoic acid [extracellular] => heneicosanoic acid [cytosol] | several | - | fabp or Fatp2 or Snmp2 or Fatp1 | -
transport of lauric acid (cytosol to lysosome) | lauric acid [lysosome] => lauric acid [cytosol] | several | - | - | -
transport of lauric acid (cytosol to extracellular) | ATP [cytosol] + H2O [cytosol] + lauric acid [cytosol] => ADP [cytosol] + H+ [cytosol] + lauric acid [extracellular] + Pi [cytosol] | several | - | APP-BP1 or AP-1γ or CAH1 | 16858612
transport of lauric acid (cytosol to extracellular) | lauric acid [extracellular] => lauric acid [cytosol] | several | - | fabp or Fatp2 or Snmp2 or Fatp1 | 12856180, 12883891, 11023036, 1554704, 18021224, 4553030, 793184, 8725559, 8781017, 12739169
transport of lignocerate (cytosol to lysosome) | lignocerate [lysosome] => lignocerate [cytosol] | several | - | - | -
transport of lignocerate (cytosol to extracellular) | ATP [cytosol] + H2O [cytosol] + lignocerate [cytosol] => ADP [cytosol] + H+ [cytosol] + lignocerate [extracellular] + Pi [cytosol] | several | - | - | 16858612
transport of lignocerate (cytosol to extracellular) | lignocerate [extracellular] => lignocerate [cytosol] | several | - | fabp or Fatp2 or Snmp2 or Fatp1 | 12856180, 12883891, 11023036, 1554704, 18021224, 4553030, 793184, 8725559, 8781017, 12739169
transport of lignocerate (cytosol to extracellular) | lignocerate [extracellular] + Na+ [extracellular] => lignocerate [cytosol] + Na+ [cytosol] | several | 6.2.1.- | Fatp1 | -
Lignocerate Transport by FATP | ATP [cytosol] + CoA [cytosol] + lignocerate [extracellular] => AMP [cytosol] + PPi [cytosol] + tetracosanoyl-CoA [cytosol] | several | - | Fatp2 | -
transport of tetracosanoyl-CoA (cytosol to peroxisome) | tetracosanoyl-CoA [cytosol] <=> tetracosanoyl-CoA [peroxisome] | several | - | Abcd1 | -
transport of lignocericyl-CoA from cytosol to peroxisome | ATP [cytosol] + H2O [cytosol] + tetracosanoyl-CoA [cytosol] => ADP [cytosol] + H+ [cytosol] + Pi [cytosol] + tetracosanoyl-CoA [peroxisome] | several | - | Abcd1 | 17039367, 11248239, 18854420
transport of linoleate (cytosol to lysosome) | linoleate [lysosome] => linoleate [cytosol] | several | - | - | -
transport of linoleate (cytosol to extracellular) | ATP [cytosol] + H2O [cytosol] + linoleate [cytosol] => ADP [cytosol] + H+ [cytosol] + linoleate [extracellular] + Pi [cytosol] | several | - | - | 16858612
transport of linoleate (cytosol to extracellular) | linoleate [extracellular] => linoleate [cytosol] | several | - | fabp or Fatp2 or Snmp2 or Fatp1 | 12883891, 12856180, 11023036, 1554704, 18021224, 4553030, 793184, 8725559, 8781017, 12739169
Uptake of Linoleic Acid | ATP [cytosol] + CoA [cytosol] + linoleate [extracellular] => AMP [cytosol] + linoleoyl-CoA [cytosol] + PPi [cytosol] | several | - | Fatp1 | 10518211, 20086080, 12856180, 26635907
Transport Reaction | linoleoyl-CoA [cytosol] <=> linoleoyl-CoA [endoplasmic reticulum] | several | 2.3.1.15 | - | 17466261
transport of linoleoyl-CoA (cytosol to peroxisome) | ATP [cytosol] + H2O [cytosol] + linoleoyl-CoA [cytosol] => ADP [cytosol] + H+ [cytosol] + linoleoyl-CoA [peroxisome] + Pi [cytosol] | several | - | Idh3g or Slip1 or Abcd1 or CaMKI or CG13887 | 18619829
transport of linolenate (cytosol to lysosome) | linolenate [lysosome] => linolenate [cytosol] | several | - | - | -
transport of margaric acid (cytosol to lysosome) | margaric acid [lysosome] => margaric acid [cytosol] | several | - | - | -
transport of margaric acid (cytosol to extracellular) | ATP [cytosol] + H2O [cytosol] + margaric acid [cytosol] => ADP [cytosol] + H+ [cytosol] + margaric acid [extracellular] + Pi [cytosol] | several | - | - | -
transport of margaric acid (cytosol to extracellular) | margaric acid [extracellular] => margaric acid [cytosol] | several | - | fabp or Fatp2 or Snmp2 or Fatp1 | -
transport of mead acid (cytosol to lysosome) | mead acid [lysosome] => mead acid [cytosol] | several | - | - | -
transport of mead acid (cytosol to extracellular) | ATP [cytosol] + H2O [cytosol] + mead acid [cytosol] => ADP [cytosol] + H+ [cytosol] + mead acid [extracellular] + Pi [cytosol] | several | - | - | -
transport of mead acid (cytosol to extracellular) | mead acid [extracellular] => mead acid [cytosol] | several | - | fabp or Fatp2 or Snmp2 or Fatp1 | -
transport of myristic acid (cytosol to lysosome) | myristic acid [lysosome] => myristic acid [cytosol] | several | - | - | -
transport of myristic acid (cytosol to extracellular) | ATP [cytosol] + H2O [cytosol] + myristic acid [cytosol] => ADP [cytosol] + H+ [cytosol] + myristic acid [extracellular] + Pi [cytosol] | several | - | - | 16858612
transport of myristic acid (cytosol to extracellular) | myristic acid [extracellular] => myristic acid [cytosol] | several | - | fabp or Fatp2 or Snmp2 or Fatp1 | 12856180, 12883891, 11023036, 1554704, 18021224, 4553030, 793184, 8725559, 8781017, 12739169
Uptake of Hexadecanoate | ATP [cytosol] + CoA [cytosol] + myristic acid [extracellular] => AMP [cytosol] + myristoyl-CoA [cytosol] + PPi [cytosol] | several | - | - | 10518211, 20086080, 12856180, 26635907
transport of nervonic acid (cytosol to lysosome) | nervonic acid [lysosome] => nervonic acid [cytosol] | several | - | - | -
transport of nervonic acid (cytosol to extracellular) | ATP [cytosol] + H2O [cytosol] + nervonic acid [cytosol] => ADP [cytosol] + H+ [cytosol] + nervonic acid [extracellular] + Pi [cytosol] | several | - | - | -
transport of nervonic acid (cytosol to extracellular) | nervonic acid [extracellular] => nervonic acid [cytosol] | several | - | fabp or Fatp2 or Snmp2 or Fatp1 | -
transport of nervonic acid (cytosol to extracellular) | Na+ [extracellular] + nervonic acid [extracellular] => Na+ [cytosol] + nervonic acid [cytosol] | several | 6.2.1.- | Fatp2 or Fatp1 | -
Transport of 15-Tetracosenoate, Diffusion | ATP [cytosol] + H2O [cytosol] + nervonic acid [extracellular] => ADP [cytosol] + H+ [cytosol] + nervonic acid [cytosol] + Pi [cytosol] | several | - | Fatp2 or Fatp1 | 16868315, 17901542, 16357361, 17495600
transport of nonadecylic acid (cytosol to lysosome) | nonadecylic acid [lysosome] => nonadecylic acid [cytosol] | several | - | - | -
transport of oleate (cytosol to lysosome) | oleate [lysosome] => oleate [cytosol] | several | - | - | -
transport of omega-3-arachidonic acid (cytosol to lysosome) | omega-3-arachidonic acid [lysosome] => omega-3-arachidonic acid [cytosol] | several | - | - | -
transport of omega-3-arachidonic acid (cytosol to extracellular) | ATP [cytosol] + H2O [cytosol] + omega-3-arachidonic acid [cytosol] => ADP [cytosol] + H+ [cytosol] + omega-3-arachidonic acid [extracellular] + Pi [cytosol] | several | - | - | -
transport of omega-3-arachidonic acid (cytosol to extracellular) | omega-3-arachidonic acid [extracellular] => omega-3-arachidonic acid [cytosol] | several | - | fabp or Fatp2 or Snmp2 or Fatp1 | -
transport of palmitate (cytosol to lysosome) | palmitate [lysosome] => palmitate [cytosol] | several | - | - | -
transport of palmitolate (cytosol to lysosome) | palmitolate [lysosome] => palmitolate [cytosol] | several | - | - | -
transport of pentadecylic acid (cytosol to lysosome) | pentadecylic acid [lysosome] => pentadecylic acid [cytosol] | several | - | - | -
transport of pentadecylic acid (cytosol to extracellular) | ATP [cytosol] + H2O [cytosol] + pentadecylic acid [cytosol] => ADP [cytosol] + H+ [cytosol] + pentadecylic acid [extracellular] + Pi [cytosol] | several | - | - | -
transport of pentadecylic acid (cytosol to extracellular) | pentadecylic acid [extracellular] => pentadecylic acid [cytosol] | several | - | fabp or Fatp2 or Snmp2 or Fatp1 | -
transport of physeteric acid (cytosol to lysosome) | physeteric acid [lysosome] => physeteric acid [cytosol] | several | - | - | -
transport of stearate (cytosol to lysosome) | stearate [lysosome] => stearate [cytosol] | several | - | - | -
transport of tricosanoic acid (cytosol to lysosome) | tricosanoic acid [lysosome] => tricosanoic acid [cytosol] | several | - | - | -
transport of tridecylic acid (cytosol to lysosome) | tridecylic acid [lysosome] => tridecylic acid [cytosol] | several | - | - | -
transport of ximenic acid (cytosol to lysosome) | ximenic acid [lysosome] => ximenic acid [cytosol] | several | - | - | -
transport of ximenic acid (cytosol to extracellular) | ATP [cytosol] + H2O [cytosol] + ximenic acid [cytosol] => ADP [cytosol] + H+ [cytosol] + Pi [cytosol] + ximenic acid [extracellular] | several | - | - | -
transport of ximenic acid (cytosol to extracellular) | ximenic acid [extracellular] => ximenic acid [cytosol] | several | - | fabp or Fatp2 or Snmp2 or Fatp1 | -
Transport of 2-Phospho-D-Glycerate | 2-phospho-D-glycerate [extracellular] <=> 2-phospho-D-glycerate [cytosol] | several | - | - | -
Transport of Choline Phosphate | phosphocholine [extracellular] <=> phosphocholine [cytosol] | several | - | - | -
transport of phosphocholine (cytosol to Golgi apparatus) | phosphocholine [cytosol] <=> phosphocholine [Golgi apparatus] | several | - | - | -
transport of phosphocholine (cytosol to lysosome) | phosphocholine [cytosol] <=> phosphocholine [lysosome] | several | - | - | -
Choline Phosphate Intracellular Transport | phosphocholine [cytosol] <=> phosphocholine [nucleus] | several | - | - | -
Transport of Cystine | L-cystathionine [extracellular] <=> L-cystathionine [cytosol] | several | - | - | -
transport of L-cystathionine (cytosol to mitochondria) | L-cystathionine [cytosol] <=> L-cystathionine [mitochondria] | several | - | - | -
Transport of Dihydroxyacetone Phosphate | DHAP [extracellular] <=> DHAP [cytosol] | several | - | - | -
transport of DHAP (cytosol to peroxisome) | DHAP [cytosol] <=> DHAP [peroxisome] | several | - | CG7970 | 17045662, 19352492
Transport of Dimethylglycine | dimethylglycine [extracellular] <=> dimethylglycine [cytosol] | several | - | - | -
transport of dimethylglycine (cytosol to mitochondria) | dimethylglycine [cytosol] <=> dimethylglycine [mitochondria] | several | - | - | -
Transport of Fumarate | fumarate [extracellular] <=> fumarate [cytosol] | several | - | - | -
transport of fumarate (cytosol to mitochondria) | fumarate [cytosol] + Pi [mitochondria] => fumarate [mitochondria] + Pi [cytosol] | several | - | Dic1 | -
Transport of Glycerophosphocholine | sn-glycerol-3-PC [extracellular] <=> sn-glycerol-3-PC [cytosol] | several | - | - | -
Transport of D-Glucuronate | glucuronate [extracellular] <=> glucuronate [cytosol] | several | - | - | -
transport of glucuronate (cytosol to endoplasmic reticulum) | glucuronate [cytosol] => glucuronate [endoplasmic reticulum] | several | - | - | -
transport of glucuronate (cytosol to lysosome) | glucuronate [cytosol] + H+ [cytosol] <=> glucuronate [lysosome] + H+ [lysosome] | several | - | MFS9 | -
Transport of Xanthine | xanthine [extracellular] <=> xanthine [cytosol] | several | - | - | -
transport of xanthine (cytosol to peroxisome) | xanthine [cytosol] <=> xanthine [peroxisome] | several | - | CG7970 | 19352492
Transport of XMP | xanthosine-5-phosphate [extracellular] <=> xanthosine-5-phosphate [cytosol] | several | - | - | -
Transport of Xanthosine | xanthosine [extracellular] <=> xanthosine [cytosol] | several | - | - | -
Transport of 3-Phospho-D-Glycerate | 3-phospho-D-glycerate [extracellular] <=> 3-phospho-D-glycerate [cytosol] | several | - | - | -